# Coenzyme metabolism > chlorophyll metabolism > chlorophyll biosynthesis > de novo phytyl-diphosphate biosynthesis

Organism: Lonicera japonica
Source: MapMan bin assignment (PLAZA 5.0)

Coenzyme metabolism > chlorophyll metabolism > chlorophyll biosynthesis > de novo phytyl-diphosphate biosynthesis > geranylgeranyl reductase (CHLP) (2):
Lj2P906T15, Lj9P464T76

Identifier: 7.13.1.8
Parent bin: Coenzyme metabolism > chlorophyll metabolism > chlorophyll biosynthesis
Child terms with annotated genes: Coenzyme metabolism > chlorophyll metabolism > chlorophyll biosynthesis > de novo phytyl-diphosphate biosynthesis > geranylgeranyl reductase (CHLP) (2)
